2489010.4 (emmamglass/ProbioticsAndWomensHealth): Fatty Acid Degradation
Organism: Klebsiella africana
10 reactions and 28 genes.
The model file names no subsystems; reactions are grouped by the subsystem or pathway that their identifiers have in BiGG, VMH, KEGG or MetaCyc, so a group may be only a fragment of its pathway.
Gene identifiers with a prefix, such as rey:O5Y_28460, appear to be sequence matches in KEGG and can belong to other species.

1. Butanoyl-CoA:oxygen 2-oxidoreductase (rxn31412_c), EC 1.3.3.6, 1.3.8.1, 1.3.99.-
   Butyryl-CoA + FAD ⇌ Crotonyl-CoA + FADH2  (cytosol)
   Genes: rey:O5Y_28460 or azq:G3580_02275 or kqv:B8P98_22425 or ctc:CTC_01387

2. Probable Enoyl-Coa Hydratase/Isomerase (rxn34630_c), EC 4.2.1.-, 4.2.1.17, 4.2.1.55
   H2O + Crotonyl-CoA ⇌ (S)-3-Hydroxybutyryl-CoA  (cytosol)
   Genes: kpu:KP1_3973 or kqv:B8P98_26540 or kqv:B8P98_15245 or ecm:EcSMS35_4679 or dex:HWD60_13890

3. (S)-3-Hydroxybutanoyl-CoA 3-epimerase (rxn02345_c), EC 5.1.2.3
   (S)-3-Hydroxybutyryl-CoA ⇌ (R)-3-Hydroxybutanoyl-CoA  (cytosol)
   Genes: kpu:KP1_3973 or kqv:B8P98_26540

4. Long-Chain-3-Hydroxyacyl-Coa Dehydrogenase (rxn27455_c), EC 1.1.1.211, 1.1.1.35
   NAD + (S)-3-Hydroxybutyryl-CoA ⇌ NADH + H+ + Acetoacetyl-CoA  (cytosol)
   Genes: kpu:KP1_3973 or kqv:B8P98_26540 or cbw:RR42_s3042

5. Acetyl-Coa C-Acyltransferase, Putative / 3-Ketoacyl-Coa Thiolase, Putative (rxn31210_c), EC 2.3.1.9
   2 Acetyl-CoA ⇌ CoA + Acetoacetyl-CoA  (cytosol)
   Genes: cazo:G3A45_12600 or kpn:KPN_01693 or kpnk:BN49_3161 or kqv:B8P98_04690

6. Lauroyl-CoA:(acceptor) 2,3-oxidoreductase (rxn31441_c), EC 1.3.3.6, 1.3.99.-, 1.3.99.13
   (2E)-Dodecenoyl-CoA + FADH2 → Lauroyl-CoA + FAD  (cytosol)
   Genes: rey:O5Y_28460 or kqv:B8P98_22425

7. Octanoyl-CoA:oxygen 2-oxidoreductase (rxn31439_c), EC 1.3.3.6, 1.3.99.-, 1.3.99.13
   (2E)-Octenoyl-CoA + FADH2 → Octanoyl-CoA + FAD  (cytosol)
   Genes: rey:O5Y_28460 or kqv:B8P98_22425

8. Decanoyl-CoA:(acceptor) 2,3-oxidoreductase (rxn31451_c), EC 1.3.3.6, 1.3.99.-, 1.3.99.13
   (2E)-Decenoyl-CoA + FADH2 → Decanoyl-CoA + FAD  (cytosol)
   Genes: rey:O5Y_28460 or kqv:B8P98_22425

9. primary_alcohol:NAD+ oxidoreductase (rxn05871_c), EC 1.1.1.1, 1.1.1.71
   1-Alcohol + NAD ⇌ NADH + H+ + RCHO  (cytosol)
   Genes: trb:HB776_05105 or kqv:B8P98_27300 or kpn:KPN_02199 or hya:HY04AAS1_1631 or rpb:RPB_0946 or nen:NCHU2750_03280 or paj:PAJ_1939 or reh:H16_B1699 or gfe:Gferi_05060 or kpn:KPN_01853 or ecln:ECNIH4_16820 or brh:RBRH_00012 or fla:SY85_15740 or kqv:B8P98_12725

10. cis,cis-3,6-Dodecadienoyl-CoA delta3-cis-delta2-trans-isomerase (rxn03254_c), EC 5.3.3.8
   cis,cis-3,6-Dodecadienoyl-CoA ⇌ trans,cis-Lauro-2,6-dienoyl-CoA  (cytosol)
   Genes: kqv:B8P98_26540

Genes: rey:O5Y_28460, azq:G3580_02275, kqv:B8P98_22425, ctc:CTC_01387, trb:HB776_05105, kqv:B8P98_27300, kpn:KPN_02199, hya:HY04AAS1_1631, rpb:RPB_0946, nen:NCHU2750_03280, paj:PAJ_1939, reh:H16_B1699, gfe:Gferi_05060, kpn:KPN_01853, ecln:ECNIH4_16820, brh:RBRH_00012, fla:SY85_15740, kqv:B8P98_12725, kpu:KP1_3973, kqv:B8P98_26540, cbw:RR42_s3042, kqv:B8P98_15245, ecm:EcSMS35_4679, dex:HWD60_13890, cazo:G3A45_12600, kpn:KPN_01693, kpnk:BN49_3161, kqv:B8P98_04690